A KEGG organism pathway
Organism: Planococcus halocryophilus (Prokaryotes > Bacteria > Bacilli > Planococcus)
Genes are placed on KEGG's reference pathway by orthology. The organism may not use every step.

[Reaction sequence 1]
1. 5-Phospho-alpha-D-ribose 1-diphosphate <=> 1-(5-Phospho-D-ribosyl)-ATP. 1-(5-Phospho-D-ribosyl)-ATP + Diphosphate <=> ATP + 5-Phospho-alpha-D-ribose 1-diphosphate (R01071, EC 2.4.2.17). Catalysed by ATP phosphoribosyltransferase: BBI08_00975; ATP phosphoribosyltransferase regulatory subunit: BBI08_00970.
2. 1-(5-Phospho-D-ribosyl)-ATP => Phosphoribosyl-AMP. 1-(5-Phospho-D-ribosyl)-ATP + H2O <=> Phosphoribosyl-AMP + Diphosphate (R04035, EC 3.6.1.31). Catalysed by phosphoribosyl-AMP cyclohydrolase / phosphoribosyl-ATP pyrophosphohydrolase: BBI08_01005.
3. Phosphoribosyl-AMP => 5-(5-Phospho-D-ribosylaminoformimino)-1-(5-phosphoribosyl)-imidazole-4-carboxamide. Phosphoribosyl-AMP + H2O <=> 5-(5-Phospho-D-ribosylaminoformimino)-1-(5-phosphoribosyl)-imidazole-4-carboxamide (R04037, EC 3.5.4.19). Catalysed by phosphoribosyl-AMP cyclohydrolase / phosphoribosyl-ATP pyrophosphohydrolase: BBI08_01005.
4. 5-(5-Phospho-D-ribosylaminoformimino)-1-(5-phosphoribosyl)-imidazole-4-carboxamide <=> N-(5'-Phospho-D-1'-ribulosylformimino)-5-amino-1-(5''-phospho-D-ribosyl)-4-imidazolecarboxamide (R04640, EC 5.3.1.16). Catalysed by phosphoribosylformimino-5-aminoimidazole carboxamide ribotide isomerase: BBI08_00995.
5. N-(5'-Phospho-D-1'-ribulosylformimino)-5-amino-1-(5''-phospho-D-ribosyl)-4-imidazolecarboxamide => D-erythro-1-(Imidazol-4-yl)glycerol 3-phosphate. N-(5'-Phospho-D-1'-ribulosylformimino)-5-amino-1-(5''-phospho-D-ribosyl)-4-imidazolecarboxamide + L-Glutamine <=> D-erythro-1-(Imidazol-4-yl)glycerol 3-phosphate + 1-(5'-Phosphoribosyl)-5-amino-4-imidazolecarboxamide + L-Glutamate (R04558, EC 4.3.2.10). Catalysed by imidazole glycerol-phosphate synthase subunit HisF: BBI08_01000; imidazole glycerol-phosphate synthase subunit HisH: BBI08_00990.
6. D-erythro-1-(Imidazol-4-yl)glycerol 3-phosphate => 3-(Imidazol-4-yl)-2-oxopropyl phosphate. D-erythro-1-(Imidazol-4-yl)glycerol 3-phosphate <=> 3-(Imidazol-4-yl)-2-oxopropyl phosphate + H2O (R03457, EC 4.2.1.19). Catalysed by imidazoleglycerol-phosphate dehydratase: BBI08_00985.
7. 3-(Imidazol-4-yl)-2-oxopropyl phosphate <=> L-Histidinol phosphate. L-Histidinol phosphate + 2-Oxoglutarate <=> 3-(Imidazol-4-yl)-2-oxopropyl phosphate + L-Glutamate (R03243, EC 2.6.1.9). Catalysed by histidinol-phosphate aminotransferase: BBI08_13970.
8. L-Histidinol phosphate => L-Histidinol. L-Histidinol phosphate + H2O <=> L-Histidinol + Orthophosphate (R03013, EC 3.1.3.15). Catalysed by histidinol-phosphatase (PHP family): BBI08_02110, BBI08_11505.
9. L-Histidinol => L-Histidinal. L-Histidinol + NAD+ <=> L-Histidinal + NADH + H+ (R03012, EC 1.1.1.23). Catalysed by histidinol dehydrogenase: BBI08_00980.
10. L-Histidinal => L-Histidine. L-Histidinal + H2O + NAD+ <=> L-Histidine + NADH + H+ (R01163, EC 1.1.1.23). Catalysed by histidinol dehydrogenase: BBI08_00980.

[Further reactions]
  Imidazole-4-acetaldehyde => Imidazole-4-acetate. Imidazole-4-acetaldehyde + NAD+ + H2O <=> Imidazole-4-acetate + NADH + H+ (R04065, EC 1.2.1.3). Catalysed by aldehyde dehydrogenase (NAD+): BBI08_07615, BBI08_16745.

[Compounds on the reference map, across all species]
L-Glutamate; 2-Oxoglutarate; L-Aspartate; L-Cysteine; 5-Phospho-alpha-D-ribose 1-diphosphate; L-Histidine; Carnosine; Histamine; N-Formimino-L-glutamate; gamma-L-Glutamyl-L-cysteine; Urocanate; L-Histidinol; N-Formyl-L-aspartate; N-Formyl-L-glutamate; L-Histidinol phosphate; N(pi)-Methyl-L-histidine; beta-Alanyl-N(pi)-methyl-L-histidine; 3-(Imidazol-4-yl)-2-oxopropyl phosphate; L-Histidinal; 1-(5-Phospho-D-ribosyl)-ATP; Phosphoribosyl-AMP; Imidazole-4-acetate; Imidazol-5-yl-pyruvate; N-Formimino-L-aspartate; 4-Imidazolone-5-propanoate; 1-(5-Phosphoribosyl)imidazole-4-acetate; D-erythro-1-(Imidazol-4-yl)glycerol 3-phosphate; 1-(5'-Phosphoribosyl)-5-amino-4-imidazolecarboxamide; 5-(5-Phospho-D-ribosylaminoformimino)-1-(5-phosphoribosyl)-imidazole-4-carboxamide; N-(5'-Phospho-D-1'-ribulosylformimino)-5-amino-1-(5''-phospho-D-ribosyl)-4-imidazolecarboxamide; N-Methylhistamine; Imidazole-4-acetaldehyde; (1-Ribosylimidazole)-4-acetate; 4-Imidazolone-5-acetate; 4-(beta-Acetylaminoethyl)imidazole; Hydantoin-5-propionate; Imidazole lactate; Ergothioneine; Thiourocanic acid; 4-Oxoglutaramate; Hercynine; Methylimidazole acetaldehyde; Methylimidazoleacetic acid; N-Carbamyl-L-glutamate; Isoglutamine; Formylisoglutamine; Dihydrourocanate; S-(Hercyn-2-yl)-L-cysteine S-oxide; gamma-L-Glutamyl-S-(hercyn-2-yl)-L-cysteine S-oxide

The pathway described above: Histidine metabolism - Planococcus halocryophilus
KEGG pathway phc00340
Class: Metabolism > Amino acid metabolism

[Modules complete in this genome]
  Histidine biosynthesis, PRPP => histidine (M00026)

[Related pathways]
  Pentose phosphate pathway; Purine metabolism; Alanine, aspartate and glutamate metabolism
